MapMan bin: Solute transport > carrier-mediated transport > CDF superfamily > CaCA family > cation antiporter (CAX)
Species: Daucus carota
Database: MapMan bin assignment (PLAZA 5.0)
Identifier: 24.2.9.1.1
Parent bin: Solute transport > carrier-mediated transport > CDF superfamily > CaCA family

Genes assigned to this bin (10):
- DCAR_003722
- DCAR_005892
- DCAR_007374
- DCAR_013815
- DCAR_014865
- DCAR_015419
- DCAR_018704
- DCAR_022633
- DCAR_028845
- DCAR_029648
